L-phenylalanine biosynthesis in Flammeovirga aprica JL-4

Class: Amino-acid biosynthesis. Proteins placed by automatic annotation (unreviewed entries).

Sub-pathway: phenylpyruvate from prephenate
Step 1 of 1: prephenate dehydratase (EC 4.2.1.51); chorismate mutase (EC 5.4.99.5). Genes: pheA (HHU12_16245, A0A7X9RVM3)
  prephenate + H(+) = 3-phenylpyruvate + CO2 + H2O [RHEA:21648]
  chorismate = prephenate [RHEA:13897]
